One subsystem of EMBL GEMs Stappia indica SBBC 49, a genome-scale metabolic model of Stappia indica SBBC 49: 3 reactions and 3 genes.
The model file names no subsystems; reactions are grouped by the subsystem or pathway that their identifiers have in BiGG, VMH, KEGG or MetaCyc, so a group may be only a fragment of its pathway.

- H+ [periplasm] + 3 Hydroxyphenylacetic acid [periplasm] → H+ [cytosol] + 3 Hydroxyphenylacetic acid [cytosol]. HPA permease, encoded by WP_083206017.1.
- H+ + NADH + O2 + 3 Hydroxyphenylacetic acid → H2O + NAD+ + 3-4-Dihydroxyphenylacetate in the cytosol. HPA monooxygenase (EC 1.14.14.9), no gene assigned.
- Phenylacetic acid [extracellular space] ⇌ Phenylacetic acid [periplasm]. Phenylacetic acid transport via outer membrane porin, encoded by WP_067218981.1 or WP_067222703.1.

Genes: WP_083206017.1, WP_067218981.1, WP_067222703.1

Subsystem: Aromatic Acid Breakdown